Organism: Chitinophaga rupis. Proteins placed by automatic annotation (unreviewed entries).

Sub-pathway: 2-hydroxy-3-oxobutyl phosphate from D-ribulose 5-phosphate
Step 1 of 1: 3,4-dihydroxy-2-butanone-4-phosphate synthase (EC 4.1.99.12); GTP cyclohydrolase II (EC 3.5.4.25). Genes: ribBA (SAMN04488505_10348, A0A1H7UMR8)
  D-ribulose 5-phosphate = (2S)-2-hydroxy-3-oxobutyl phosphate + formate + H(+) [RHEA:18457]
  GTP + 4 H2O = 2,5-diamino-6-hydroxy-4-(5-phosphoribosylamino)-pyrimidine + formate + 2 phosphate + 3 H(+) [RHEA:23704]

Sub-pathway: 5-amino-6-(D-ribitylamino)uracil from GTP
Step 2 of 4: diaminohydroxyphosphoribosylaminopyrimidine deaminase (EC 3.5.4.26); 5-amino-6-(5-phosphoribosylamino)uracil reductase (EC 1.1.1.193). Genes: SAMN04488505_11316 (A0A1H8JES7)
  2,5-diamino-6-hydroxy-4-(5-phosphoribosylamino)-pyrimidine + H2O + H(+) = 5-amino-6-(5-phospho-D-ribosylamino)uracil + NH4(+) [RHEA:21868]
  5-amino-6-(5-phospho-D-ribitylamino)uracil + NADP(+) = 5-amino-6-(5-phospho-D-ribosylamino)uracil + NADPH + H(+) [RHEA:17845]

Sub-pathway: riboflavin from 2-hydroxy-3-oxobutyl phosphate and 5-amino-6-(D-ribitylamino)uracil
Step 1 of 2: 6,7-dimethyl-8-ribityllumazine synthase (EC 2.5.1.78). Genes: ribH (SAMN04488505_11426, A0A1H8K695)
  (2S)-2-hydroxy-3-oxobutyl phosphate + 5-amino-6-(D-ribitylamino)uracil = 6,7-dimethyl-8-(1-D-ribityl)lumazine + phosphate + 2 H2O + H(+) [RHEA:26152]

Pathway: riboflavin biosynthesis (cofactor biosynthesis) in Chitinophaga rupis.
